S-adenosyl-L-methionine biosynthesis in Rosistilla oblonga

Class: Amino-acid biosynthesis. Proteins placed by automatic annotation (unreviewed entries).

Sub-pathway: S-adenosyl-L-methionine from L-methionine
Step 1 of 1: methionine adenosyltransferase (EC 2.5.1.6). Genes: metK (Mal33_21780, A0A518ISX7)
  L-methionine + ATP + H2O = S-adenosyl-L-methionine + phosphate + diphosphate [RHEA:21080]
